Pathway: Mycolic acid biosynthesis - Sphingomonas alpina
KEGG pathway spap00074
Organism: Sphingomonas alpina (Prokaryotes > Bacteria > Alphaproteobacteria > Sphingomonas)
Projected from a reference pathway through KEGG orthologs, so not all of it need apply to this organism.
Class: Metabolism > Lipid metabolism

Mycolic acids are alpha-alkyl, beta-hydroxy long-chain fatty acids, which are essential components of the cell walls of mycobacteria and related bacteria such as Nocardia and Rhodococcus. The structures of mycolic acids are composed of a meromycolic chain and an alpha-branch. Functional groups and carbon chain lengths vary depending on the genus, species and strain levels of bacteria. Corynebacteria also synthesize mycolic acids, called corynomycolic acids, which are shorter and less modified than mycobacterial mycolic acids. In mycobacteria, the biosynthetic pathway starts with de novo synthesis and elongation of fatty acids by FAS I and FAS II, respectively. FAS II products undergo further elongation, desaturation and modification to produce meromycolic acids, while carboxylation of very-long-chain acyl-CoA further elongated by FAS I yields carboxyacyl-CoA (alpha-branch). Mycolic beta-ketoester formed by condensation of the activated meromycolic chain and the carboxylated acyl chain, upon reduction, leads to the mature mycolate, TMM (trehalose monomycolate). Mycolyltransferase (Ag85) then catalyzes the transfer of a mycolate from TMM to the cell wall arabinogalactan and to other TMMs to form mAGP and TDM (trehalose dimycolate), respectively.

Reactions
* Malonyl-CoA + Acyl-carrier protein => Malonyl-[acyl-carrier protein]. Malonyl-CoA + Acyl-carrier protein <=> CoA + Malonyl-[acyl-carrier protein] (R01626, EC 2.3.1.39). Catalysed by [acyl-carrier-protein] S-malonyltransferase: fabD (H3Z74_08520).
* Apo-[acyl-carrier protein] => Acyl-carrier protein. CoA + Apo-[acyl-carrier protein] <=> Adenosine 3',5'-bisphosphate + Acyl-carrier protein (R01625, EC 2.7.8.7). Catalysed by holo-[acyl-carrier protein] synthase: H3Z74_19030.

Other genes on the map
* H3Z74_04925: acyl carrier protein [K02078]
* H3Z74_08530: acyl carrier protein [K02078]
